N-acetylneuraminate degradation in Photobacterium chitinilyticum

Class: Amino-sugar metabolism. Proteins placed by automatic annotation (unreviewed entries).

Sub-pathway: D-fructose 6-phosphate from N-acetylneuraminate
Step 5 of 5: glucosamine-6-phosphate deaminase (EC 3.5.99.6). Genes: nagB (EDI28_11510, A0A3S3S0R5)
  alpha-D-glucosamine 6-phosphate + H2O = beta-D-fructose 6-phosphate + NH4(+) [RHEA:12172]
